Pathway: One carbon pool by folate - Mesorhizobium maamorense
KEGG pathway meor00670
Organism: Mesorhizobium maamorense (Prokaryotes > Bacteria > Alphaproteobacteria > Mesorhizobium)
Genes are placed on KEGG's reference pathway by orthology. The organism may not use every step.
Only part of this genome's gene assignments is listed here.
Class: Metabolism > Metabolism of cofactors and vitamins

Cysteine biosynthesis, homocysteine + serine => cysteine (module M00338, complete in this genome):
1) L-Serine + L-Homocysteine => L-Cystathionine. L-Serine + L-Homocysteine <=> L-Cystathionine + H2O (R01290, EC 4.2.1.22). Catalysed by cystathionine beta-synthase: ACIU1A_28035.
2) L-Cystathionine => L-Cysteine. L-Cystathionine + H2O <=> L-Cysteine + Ammonia + 2-Oxobutanoate (R01001, EC 4.4.1.1). Catalysed by cystathionine gamma-lyase: ACIU1A_28040.

Methionine degradation (module M00035, partly present):
1) L-Methionine => S-Adenosyl-L-methionine. Orthophosphate + Diphosphate + S-Adenosyl-L-methionine <=> ATP + L-Methionine + H2O (R00177, EC 2.5.1.6). Catalysed by S-adenosylmethionine synthetase: metK (ACIU1A_02100), metK (ACIU1A_31620).
2) S-Adenosyl-L-methionine => S-Adenosyl-L-homocysteine. Reaction R04858.
3) S-Adenosyl-L-homocysteine => L-Homocysteine. S-Adenosyl-L-homocysteine + H2O <=> Adenosine + L-Homocysteine (R00192, EC 3.13.2.1). Catalysed by adenosylhomocysteinase: ahcY (ACIU1A_29795).
4) L-Serine + L-Homocysteine => L-Cystathionine. Reaction R01290 (ACIU1A_28035), as in step 1 of module M00338.

Further reactions:
Tetrahydrofolate <=> 5,10-Methylenetetrahydrofolate. 5,10-Methylenetetrahydrofolate + Glycine + H2O <=> Tetrahydrofolate + L-Serine (R00945, EC 2.1.2.1). Catalysed by glycine hydroxymethyltransferase: glyA (ACIU1A_02105).
Choline => Betaine aldehyde. Choline + Acceptor <=> Betaine aldehyde + Reduced acceptor (R01025, EC 1.1.99.1). Catalysed by choline dehydrogenase: betA (ACIU1A_06530).
Tetrahydrofolate <=> 5,10-Methylenetetrahydrofolate. [Protein]-S8-aminomethyldihydrolipoyllysine + Tetrahydrofolate <=> Dihydrolipoylprotein + 5,10-Methylenetetrahydrofolate + Ammonia (R04125, EC 2.1.2.10). Catalysed by glycine cleavage system T protein (aminomethyltransferase): gcvT (ACIU1A_12380).
5,10-Methenyltetrahydrofolate => Folinic acid. Folinic acid <=> 5,10-Methenyltetrahydrofolate + H2O (R02300, EC 2.1.2.10). Catalysed by glycine cleavage system T protein (aminomethyltransferase): gcvT.
10-Formyltetrahydrofolate <=> Tetrahydrofolate. 10-Formyltetrahydrofolate + 1-(5'-Phosphoribosyl)-5-amino-4-imidazolecarboxamide <=> Tetrahydrofolate + 1-(5'-Phosphoribosyl)-5-formamido-4-imidazolecarboxamide (R04560, EC 2.1.2.3). Catalysed by phosphoribosylaminoimidazolecarboxamide formyltransferase / IMP cyclohydrolase: purH (ACIU1A_26485).

Other genes on the map:
lpdA (ACIU1A_10815): dihydrolipoyl dehydrogenase [K00382; EC 1.8.1.4]
lpdA (ACIU1A_26675): dihydrolipoyl dehydrogenase [K00382; EC 1.8.1.4]
lpdA (ACIU1A_27845): dihydrolipoyl dehydrogenase [K00382; EC 1.8.1.4]
gcvH (ACIU1A_12385): glycine cleavage system H protein [K02437]

Modules complete in this genome:
Cysteine biosynthesis, homocysteine + serine => cysteine (M00338)
